GA12 biosynthesis

Organism: Erythranthe guttata
Source: Plant Reactome R-MGU-1119557; GO: gibberellin 12 biosynthetic process (GO:0033470)

Inferred computationally, by protein orthology, from the curated rice pathway; names of forms and residue numbers follow that pathway's proteins.

Part of: Hormone signaling, transport, and metabolism

Steps in order:

Step 1: Ent-kaurene oxidase
Inputs: ent-kaur-16-ene + O2 + NADPH + H+
Outputs: H2O + NADP+ + ent-kaur-16-en-19-ol
Location: cytosol
Where:
  ent-kaur-16-ene = ent-kaurene
Followed by: step 2

Step 2: ent-kaur-16-en-19-ol+NADPH+H++O2->ent-kaur-16-en-19-al+NADP++H2O
Inputs: ent-kaur-16-en-19-ol + NADPH + H+ + O2
Outputs: ent-kaur-16-en-19-al + NADP+ + H2O
Location: cytosol
Followed by: step 3

Step 3: ent-kaur-16-en-19-al+NADPH+H++O2->ent-kaurenoate+NADP++H2O
Inputs: ent-kaur-16-en-19-al + NADPH + H+ + O2
Outputs: ent-kaurenoate + NADP+ + H2O
Location: cytosol
Enzyme or catalyst: Migut.C00648.1 [endoplasmic reticulum membrane], ent-kaurene oxidase activity (EC 1.14.14.86)
Where:
  ent-kaurenoate = ent-kaur-16-en-19-oic acid
Followed by: step 4

Step 4: Ent-kaurenoic acid oxidase
Inputs: ent-kaurenoate + O2 + NADPH + H+
Outputs: ent-7-alpha-hydroxykaurenoate + H2O + NADP+
Location: cytosol
Enzyme or catalyst: Homologues of Ent-kaurenoic acid oxidase (LOC_OS06G02019.1), ent-kaurenoic acid monooxygenase activity (EC 1.14.14.107)
Where:
  ent-7-alpha-hydroxykaurenoate = ent-7alpha-hydroxykaur-16-en-19-oic acid
  Homologues of Ent-kaurenoic acid oxidase (LOC_OS06G02019.1) = any of Migut.N01701.1, Migut.B01461.1
Followed by: step 5

Step 5: ent-7-alpha-hydroxykaurenoate+NADPH+H++O2->GA12-aldehyde+NADP++H2O
Inputs: ent-7-alpha-hydroxykaurenoate + NADPH + H+ + O2
Outputs: GA12-aldehyde + NADP+ + H2O
Location: cytosol
Enzyme or catalyst: Homologues of Ent-kaurenoic acid oxidase (LOC_OS06G02019.1), obsolete ent-7-alpha-hydroxykaurenoate oxidase activity
Where:
  GA12-aldehyde = gibberellin A12 aldehyde
Followed by: step 6

Step 6: GA12-aldehyde+NADPH+O2->GA12+NADP++H2O
Inputs: GA12-aldehyde + NADPH + H+ + O2
Outputs: GA12 + NADP+ + H2O
Location: cytosol
Enzyme or catalyst: Homologues of Ent-kaurenoic acid oxidase (LOC_OS06G02019.1), obsolete gibberellin 12-aldehyde oxidase activity
Where:
  GA12 = gibberellin A12

Participating genes (3): Migut.B01461.1, Migut.C00648.1, Migut.N01701.1